Nitrate reduction (assimilation) in Aspergillus clavatus NRRL 1

Class: Nitrogen metabolism. Proteins placed by automatic annotation (unreviewed entries).

Member: nitrite reductase [NAD(P)H] (EC 1.7.1.4); nitrite reductase (NADH) (EC 1.7.1.15). Genes: ACLA_022630 (A1CPH8)
  NH4(+) + 3 NAD(+) + 2 H2O = nitrite + 3 NADH + 5 H(+) [RHEA:24628]
  NH4(+) + 3 NADP(+) + 2 H2O = nitrite + 3 NADPH + 5 H(+) [RHEA:24632]
